Organism: Novosphingobium resinovorum SA1, genome GCF_001742225.1 (Alphaproteobacteria); 6 of 9 orthologous groups of one pathway present.

- UbiC, Chorismate lyase (COG3161; EC 4.1.3.40): BES08_RS08705 (WP_036523580.1, 185 aa)
  chorismate = 4-hydroxybenzoate + pyruvate
- UbiA, 4-hydroxybenzoate polyprenyltransferase (COG0382; EC 2.5.1.39): BES08_RS15885 (WP_069708881.1, 304 aa)
  an all-trans-polyprenyl diphosphate + 4-hydroxybenzoate = a 4-hydroxy-3-(all-trans-polyprenyl)benzoate + diphosphate
- UbiH, 2-polyprenyl-6-methoxyphenol hydroxylase (COG0654; EC 1.14.13.240): BES08_RS11165 (WP_008829699.1, 413 aa), BES08_RS14200 (WP_197524385.1, 385 aa), BES08_RS18210 (WP_197524479.1, 539 aa), BES08_RS18240 (WP_036529625.1, 601 aa), BES08_RS20415 (WP_069709412.1, 388 aa), BES08_RS22445 (WP_231958333.1, 401 aa), BES08_RS22500 (WP_036529023.1, 387 aa), BES08_RS23655 (WP_036529818.1, 507 aa), BES08_RS24470 (WP_069709550.1, 767 aa), BES08_RS24955 (WP_008833443.1, 393 aa), BES08_RS27985 (WP_008828965.1, 394 aa)
  a 2-(all-trans-polyprenyl)phenol + NADPH + O2 + H(+) = a 3-(all-trans-polyprenyl)benzene-1,2-diol + NADP(+) + H2O
- AarF, Probable protein kinase of UbiI (COG0661): BES08_RS10440 (WP_008833126.1, 525 aa)
- UbiG, 2-polyprenyl-6-hydroxyphenol methylase (COG2227; EC 2.1.1.222): BES08_RS12475 (WP_069708488.1, 259 aa), BES08_RS16860 (WP_069709006.1, 249 aa), BES08_RS19045 (WP_008831591.1, 231 aa)
  a 3-(all-trans-polyprenyl)benzene-1,2-diol + S-adenosyl-L-methionine = a 2-methoxy-6-(all-trans-polyprenyl)phenol + S-adenosyl-L-homocysteine + H(+)
- COQ7, Demethoxyubiquinone hydroxylase (COG2941; EC 1.14.99.60): BES08_RS13890 (WP_036525597.1, 173 aa)
  a 5-methoxy-2-methyl-3-(all-trans-polyprenyl)benzene-1,4-diol + AH2 + O2 = a 3-demethylubiquinol + A + H2O
Not found in this genome: UbiD (COG0043), UbiX (COG0163), COQ4 (COG5031)

Pathway or system: Ubiquinone biosynthesis.
